L-tryptophan biosynthesis in Bifidobacterium vansinderenii

Class: Amino-acid biosynthesis. Proteins placed by automatic annotation (unreviewed entries).

Sub-pathway: L-tryptophan from chorismate
Step 1 of 5: anthranilate synthase (EC 4.1.3.27). Genes: trpE (Tam10B_2453, A0A229VUN7)
  chorismate + L-glutamine = anthranilate + pyruvate + L-glutamate + H(+) [RHEA:21732]
Step 2 of 5: anthranilate phosphoribosyltransferase (EC 2.4.2.18). Genes: trpD (Tam10B_2286, A0A229VVV8)
  N-(5-phospho-beta-D-ribosyl)anthranilate + diphosphate = 5-phospho-alpha-D-ribose 1-diphosphate + anthranilate [RHEA:11768]
Step 5 of 5: tryptophan synthase (EC 4.2.1.20). Genes: trpA (Tam10B_2455, A0A229VUL8)
  (1S,2R)-1-C-(indol-3-yl)glycerol 3-phosphate + L-serine = D-glyceraldehyde 3-phosphate + L-tryptophan + H2O [RHEA:10532]
Step 5 of 5: tryptophan synthase (EC 4.2.1.20); indole-3-glycerol-phosphate synthase (EC 4.1.1.48). Genes: trpB (Tam10B_2454, A0A229VUK7)
  (1S,2R)-1-C-(indol-3-yl)glycerol 3-phosphate + L-serine = D-glyceraldehyde 3-phosphate + L-tryptophan + H2O [RHEA:10532]
  1-(2-carboxyphenylamino)-1-deoxy-D-ribulose 5-phosphate + H(+) = (1S,2R)-1-C-(indol-3-yl)glycerol 3-phosphate + CO2 + H2O [RHEA:23476]
